# Glycerolipid metabolism - Sporosarcina pasteurii
KEGG pathway spae00561
Organism: Sporosarcina pasteurii (Prokaryotes > Bacteria > Bacilli > Sporosarcina)
Genes are placed on KEGG's reference pathway by orthology. The organism may not use every step.
Only part of this genome's gene assignments is listed here.
Class: Metabolism > Lipid metabolism

Reactions
- 1-Acyl-sn-glycerol 3-phosphate => Phosphatidate. Phosphatidate + CoA <=> 1-Acyl-sn-glycerol 3-phosphate + Acyl-CoA (R02241, EC 2.3.1.51). Catalysed by 1-acyl-sn-glycerol-3-phosphate acyltransferase: E2C16_07515, E2C16_15305.
- Acyl phosphate + sn-Glycerol 3-phosphate => 1-Acyl-sn-glycerol 3-phosphate. Acyl phosphate + sn-Glycerol 3-phosphate <=> 1-Acyl-sn-glycerol 3-phosphate + Orthophosphate (R12241, EC 2.3.1.275). Catalysed by acyl phosphate:glycerol-3-phosphate acyltransferase: E2C16_05220, plsY (E2C16_05715).
- 1,2-Diacyl-sn-glycerol => Phosphatidate. ATP + 1,2-Diacyl-sn-glycerol <=> ADP + Phosphatidate (R02240, EC 2.7.1.107). Catalysed by diacylglycerol kinase (ATP): E2C16_00080.
- Diglucosyldiacylglycerol => Glycerophosphoglycoglycerolipid. Phosphatidylglycerol + Diglucosyldiacylglycerol <=> 1,2-Diacyl-sn-glycerol + Glycerophosphoglycoglycerolipid (R05081, EC 2.7.8.20). Catalysed by lipoteichoic acid synthase: E2C16_06195.
- Digalactosyl-diacylglycerol => 1,2-Diacyl-3-beta-D-galactosyl-sn-glycerol. Digalactosyl-diacylglycerol + H2O <=> 1,2-Diacyl-3-beta-D-galactosyl-sn-glycerol + D-Galactose (R04470, EC 3.2.1.22). Catalysed by alpha-galactosidase: E2C16_10410.
- alpha-Kojibiosyldiacylglycerol => Glycerophosphoglycoglycerolipid. Phosphatidylglycerol + alpha-Kojibiosyldiacylglycerol <=> 1,2-Diacyl-sn-glycerol + Glycerophosphoglycoglycerolipid (R10849, EC 2.7.8.20). Catalysed by lipoteichoic acid synthase: E2C16_06195.
- Glycerone => Glycerone phosphate. Phosphoenolpyruvate + Glycerone <=> Pyruvate + Glycerone phosphate (R01012, EC 2.7.1.121). Catalysed by phosphoenolpyruvate---glycerone phosphotransferase subunit DhaK: dhaK (E2C16_10795); phosphoenolpyruvate---glycerone phosphotransferase subunit DhaL: dhaL (E2C16_10790).
- D-Glyceraldehyde <=> D-Glycerate. D-Glyceraldehyde + NAD+ + H2O <=> D-Glycerate + NADH + H+ (R01752, EC 1.2.1.3). Catalysed by aldehyde dehydrogenase (NAD+): E2C16_09500.
- D-Glycerate => 2-Phospho-D-glycerate. D-Glycerate + ATP <=> 2-Phospho-D-glycerate + ADP (R08572, EC 2.7.1.165). Catalysed by glycerate 2-kinase: E2C16_10885, E2C16_12715.
- Acyl-[acyl-carrier protein] => Acyl phosphate. Acyl-[acyl-carrier protein] + Orthophosphate <=> Acyl phosphate + Acyl-carrier protein (R12240, EC 2.3.1.274). Catalysed by phosphate acyltransferase: plsX (E2C16_08795).
